Isopentenyl diphosphate biosynthesis via mevalonate pathway in Nocardia transvalensis

Class: Isoprenoid biosynthesis. Proteins placed by automatic annotation (unreviewed entries).

Other members. Genes: BJY24_001015 (A0A7W9PAG0), BJY24_001017 (A0A7W9UGY6)
